Organism: Halalkalibacter okhensis. Proteins placed by automatic annotation (unreviewed entries).

Sub-pathway: UDP-alpha-D-glucuronate from UDP-alpha-D-glucose
Step 1 of 1: UDP-glucose 6-dehydrogenase (EC 1.1.1.22). Genes: LQ50_22325 (A0A0B0IBN6), LQ50_09290 (A0A0B0ID15)
  UDP-alpha-D-glucose + 2 NAD(+) + H2O = UDP-alpha-D-glucuronate + 2 NADH + 3 H(+) [RHEA:23596]

Pathway: UDP-alpha-D-glucuronate biosynthesis (nucleotide-sugar biosynthesis) in Halalkalibacter okhensis.
